3-deoxy-D-manno-octulosonate biosynthesis in Arenimonas oryziterrae DSM 21050 = YC6267

Class: Carbohydrate biosynthesis. Proteins placed by automatic annotation (unreviewed entries).

Sub-pathway: 3-deoxy-D-manno-octulosonate from D-ribulose 5-phosphate
Step 2 of 3: 3-deoxy-8-phosphooctulonate synthase (EC 2.5.1.55). Genes: kdsA (N789_02040, A0A091AWZ3)
  D-arabinose 5-phosphate + phosphoenolpyruvate + H2O = 3-deoxy-alpha-D-manno-2-octulosonate-8-phosphate + phosphate [RHEA:14053]
